Wood Ljungadhl Pathway in Thermincola ferriacetica Z 0001
Subsystem of EMBL GEMs Thermincola ferriacetica Z 0001, a genome-scale metabolic model of Thermincola ferriacetica Z 0001. It holds 4 reactions and 13 genes.
The model file names no subsystems; reactions are grouped by the subsystem or pathway that their identifiers have in BiGG, VMH, KEGG or MetaCyc, so a group may be only a fragment of its pathway.

1. CODH/Acetyl-CoA synthase (Wood-Ljundahl) (CODH_ACS)
   CO2 + CoA + H+ + Ferredoxin (reduced form 4:2) + Methylcorrinoid iron sulfur protein => Acetyl-CoA + H2O + Ferredoxin (oxidized form 4:2) + Corrinoid Iron sulfur protein  (cytosol)
   Genes: WP_013120042.1 and WP_013121047.1 and WP_052216581.1 and WP_052216582.1 and WP_052216701.1 and WP_052217746.1 and WP_052217748.1 and WP_052218283.1

2. Methyltetrahydrofolate:corrinoid/iron-sulfur protein methyltransferase (MeTr) (METR)
   5-Methyltetrahydrofolate + Corrinoid Iron sulfur protein <=> 5,6,7,8-Tetrahydrofolate + Methylcorrinoid iron sulfur protein  (cytosol)
   Genes: WP_013120044.1

3. 5,10-methylenetetrahydrofolate reductase (Ferredoxin) Electron bifurcating (MTHFR5)
   H+ + 5,10-Methylenetetrahydrofolate + 2 NADH + Ferredoxin (oxidized form 4:2) <=> 5-Methyltetrahydrofolate + 2 NAD+ + Ferredoxin (reduced form 4:2)  (cytosol)
   Genes: WP_052216425.1 and WP_052216426.1

4. Formate Dehydrogenase(Ferredoxin dependent) (FDH7)
   CO2 + H+ + Ferredoxin (reduced form 4:2) => Formate + Ferredoxin (oxidized form 4:2)  (cytosol)
   Genes: WP_052218653.1 or WP_083436840.1

Genes: WP_013120042.1, WP_013121047.1, WP_052216581.1, WP_052216582.1, WP_052216701.1, WP_052217746.1, WP_052217748.1, WP_052218283.1, WP_052218653.1, WP_083436840.1, WP_013120044.1, WP_052216425.1, WP_052216426.1